Organism: Solanum lycopersicum
Source: MapMan bin assignment (PLAZA 5.0)

Genes assigned to this bin (3):
- Solyc06g072830.4
- LOC101244602 (cell division cycle 20.2, cofactor of APC complex)
- cdc20-1 (cell division control 20-1)

MapMan bin: Cell cycle organisation > mitosis and meiosis > metaphase to anaphase transition > Anaphase-Promoting Complex/Cyclosome (APC/C)-dependent ubiquitination > activator protein (CDC20)
Identifier: 13.3.3.1.4
Parent bin: Cell cycle organisation > mitosis and meiosis > metaphase to anaphase transition > Anaphase-Promoting Complex/Cyclosome (APC/C)-dependent ubiquitination
